S-adenosylmethioninamine biosynthesis in Botrytis hyacinthi

Class: Amine and polyamine biosynthesis. Proteins placed by automatic annotation (unreviewed entries).

Other members. Genes: BHYA_0002g01760 (A0A4Z1H5P1)
